L-cysteine biosynthesis in Radiobacillus deserti

Class: Amino-acid biosynthesis. Proteins placed by automatic annotation (unreviewed entries).

Sub-pathway: L-cysteine from L-serine
Step 1 of 2: serine O-acetyltransferase (EC 2.3.1.30). Genes: cysE (FN924_00650, A0A516KBW8)
  L-serine + acetyl-CoA = O-acetyl-L-serine + CoA [RHEA:24560]
Step 2 of 2: cysteine synthase (EC 2.5.1.47). Genes: cysK (FN924_00490, A0A516KBS2), cysK (FN924_05325, A0A516KE24), cysK (FN924_09200, A0A516KG21)
  O-acetyl-L-serine + hydrogen sulfide = L-cysteine + acetate [RHEA:14829]
